Cationic antimicrobial peptide (CAMP) resistance - Devosia sp. H5989
KEGG pathway deq01503
Organism: Devosia sp. H5989 (Prokaryotes > Bacteria > Alphaproteobacteria > Devosia)
Genes are placed on KEGG's reference pathway by orthology. The organism may not use every step.
Class: Human Diseases > Drug resistance: antimicrobial

Interactions and regulation (reference wiring, genes placed by orthology):
- Key: -> activation, -| inhibition, => induced expression, =| repressed expression, --- binding, -+- dissociation, ..> indirect effect, -/- lost interaction, ... state change.
- XM25_13405 [acrA] --- LapE/XM25_07385 [tolC]
- XM25_05985 [lpxA] -> KDO2-lipid A

Genes:
- XM25_08195: hypothetical protein [K01448; EC 3.5.1.28]
- XM25_10935: HtrA protease/chaperone protein [K04771; EC 3.4.21.107]
- XM25_02845: HtrA protease/chaperone protein [K04771; EC 3.4.21.107]
- XM25_08655: hypothetical protein [K04771; EC 3.4.21.107]
- XM25_13405: hypothetical protein [K03585]
- XM25_07385: hypothetical protein [K12340]
- LapE (XM25_06055): Type I secretion system, outer membrane component LapE [K12340]
- XM25_05985: Acyl-[acyl-carrier-protein]--UDP-N-acetylglucosamine O-acyltransferase [K00677; EC 2.3.1.129]
